Organism: Hypericibacter adhaerens. Proteins placed by automatic annotation (unreviewed entries).

Sub-pathway: protein N(6)-(lipoyl)lysine from octanoyl-[acyl-carrier-protein]
Step 1 of 2: lipoyl(octanoyl) transferase (EC 2.3.1.181). Genes: lipB (FRZ61_18500, A0A5J6MX94)
  octanoyl-[ACP] + L-lysyl-[protein] = N(6)-octanoyl-L-lysyl-[protein] + holo-[ACP] + H(+) [RHEA:17665]
Step 2 of 2: lipoyl synthase (EC 2.8.1.8). Genes: lipA (FRZ61_21910, A0A5J6MY36)
  [[Fe-S] cluster scaffold protein carrying a second [4Fe-4S](2+) cluster] + N(6)-octanoyl-L-lysyl-[protein] + 2 oxidized [2Fe-2S]-[ferredoxin] + 2 S-adenosyl-L-methionine + 4 H(+) = [[Fe-S] cluster scaffold protein] + N(6)-[(R)-dihydrolipoyl]-L-lysyl-[protein] + 4 Fe(3+) + 2 hydrogen sulfide + 2 5'-deoxyadenosine + 2 L-methionine + 2 reduced [2Fe-2S]-[ferredoxin] [RHEA:16585]

Pathway: protein lipoylation via endogenous pathway (protein modification) in Hypericibacter adhaerens.
